DNA replication in Spirosoma rhododendri

Class: Genetic information processing. Proteins placed by automatic annotation (unreviewed entries).

Member: ribonucleoside-diphosphate reductase (EC 1.17.4.1). Genes: HH216_01335 (A0A7L5DG69)
  a 2'-deoxyribonucleoside 5'-diphosphate + [thioredoxin]-disulfide + H2O = a ribonucleoside 5'-diphosphate + [thioredoxin]-dithiol [RHEA:23252]
Other members. Genes: HH216_08215 (A0A7L5DR01)
